betaKlotho-mediated ligand binding

Organism: Canis familiaris
Source: Reactome R-CFA-1307965

Inferred computationally, by protein orthology, from the curated human pathway; names of forms and residue numbers follow that pathway's proteins.

Evidence (PubMed): 19063940, 17623664

Part of: FGFR4 ligand binding and activation

Steps in order:

(1) FGFR4 binds HS:KLB:FGF19
Equation: 2 FGFR4 [plasma membrane] + HS [extracellular region] + 2 KLB [plasma membrane] + 2 FGF19 [extracellular region] -> FGFR4:HS:KLB:FGF19 [plasma membrane]
Positive regulators: HS [extracellular region]
Where:
  HS = heparan sulfate
  FGFR4:HS:KLB:FGF19 = complex of 2 FGFR4, HS, 2 KLB, 2 FGF19
Evidence (PubMed): 19063940, 17623664, 20080590, 17339340
Followed by: step 2

(2) Autocatalytic phosphorylation of BetaKlotho-bound FGFR4
Equation: FGFR4:HS:KLB:FGF19 [plasma membrane] + 10 ATP [cytosol] -> Activated FGFR4 bound to FGF19:BetaKlotho [plasma membrane] + 10 ADP [cytosol]
Catalysed by: FGFR4:HS:KLB:FGF19 [plasma membrane], protein tyrosine kinase activity (EC 2.7.10.2)
Where:
  Activated FGFR4 bound to FGF19:BetaKlotho = complex of 2 p-5Y-FGFR4, 2 KLB, 2 FGF19
  p-5Y-FGFR4: with O4'-phospho-L-tyrosine at 643, O4'-phospho-L-tyrosine at 642, O4'-phospho-L-tyrosine at 719, O4'-phospho-L-tyrosine at 754, O4'-phospho-L-tyrosine at 764
Evidence (PubMed): 19063940, 1379698, 20080590, 17623664, 17339340, 8622701, 1656221
Leads on, in another pathway, to: Activated FGFR4 binds FRS3 (in FRS-mediated FGFR4 signaling); Activated FGFR4 binds SHC1 (in SHC-mediated cascade:FGFR4); Activated FGFR4 binds FRS2 (in FRS-mediated FGFR4 signaling); Activated FGFR4 binds PLCG1 (in Phospholipase C-mediated cascade; FGFR4)

Participating genes (3): FGF19, FGFR4, KLB